Methylglyoxal degradation in Rhinolophus ferrumequinum

Class: Secondary metabolite metabolism. Proteins placed by automatic annotation (unreviewed entries).

Sub-pathway: (R)-lactate from methylglyoxal
Step 1 of 2: lactoylglutathione lyase (EC 4.4.1.5). Genes: GLO1 (A0A671DP45)
  (R)-S-lactoylglutathione = methylglyoxal + glutathione [RHEA:19069]
